Organism: Rattus norvegicus (translated from human by orthology)
Evidence: text mining, prediction, high-throughput screens or automatic expansion of pathway diagrams; not curated as such by hand

Text-mined or predicted regulation:
1. Phosphorylation at Thr219 by A0A8I6A433 [REACH, Sparser; PMID 20688183]; Gsk3b [KEA; PMID 17570479]; D4A5V8 [KEA; PMID 17570479]
2. Phosphorylation at Ser231 by Cdk1 [REACH; PMID 18809722]; Gsk3b [KEA; PMID 17570479]; Mapk8 [KEA; PMID 17570479]

Target: Ndel1
Identifier: Q78PB6
Protein name: Nuclear distribution protein nudE-like 1